Organism: Arabidopsis thaliana
Source: MapMan bin assignment (MapMan store resource 532)

Genes assigned to this bin (74):
AGD11, AT1G05990, AT1G12310, AT1G18210, AT1G18530, AT1G21550, AT1G24620, AT1G32250, AT1G62820, AT1G73630, AT1G76640, AT2G27480, AT2G36180, AT2G41090, AT2G41410, AT3G01830, AT3G03000, AT3G03400, AT3G03410, AT3G03430, AT3G10190, AT3G10300, AT3G24110, AT3G25600, AT3G29000,
AT3G59440, AT4G03290, AT4G26470, AT5G04170, AT5G17470, AT5G39670, CAM1, CAM2, CAM3, CAM4, CAM5, CAM6, CAM7, CAM8, CAM9, CDPK1, CDPK2, CEN2, CML11, CML23, CML30, CML37, CML38, CML41, CML42,
CML43, CPK1, CPK13, CPK14, CPK15, CPK17, CPK2, CPK21, CPK24, CPK26, CPK27, CPK29, CPK30, CPK31, CPK32, CPK34, CPK4, CPK6, CPK9, MSS3, PC1, TCH2, TCH3, UNE14

MapMan bin: Multi-process regulation > calcium-dependent signalling > calcium sensor (CML)
Identifier: 27.8.2
Parent bin: Multi-process regulation > calcium-dependent signalling
